Organism: Marichromatium purpuratum 984. Proteins placed by automatic annotation (unreviewed entries).

Sub-pathway: spermidine from putrescine
Step 1 of 1: spermidine synthase (EC 2.5.1.16). Genes: speE (MARPU_00430, W0DYX7)
  S-adenosyl 3-(methylsulfanyl)propylamine + putrescine = S-methyl-5'-thioadenosine + spermidine + H(+) [RHEA:12721]

Pathway: spermidine biosynthesis (amine and polyamine biosynthesis) in Marichromatium purpuratum 984.
